Menaquinone biosynthesis in Candidatus Desulfofervidus auxilii HS1

Genome GCF_001577525.1 (Thermodesulfobacteriota); 4 of 12 orthologous groups present.

- MenE/FadK, O-succinylbenzoic acid-CoA ligase (COG0318; EC 6.2.1.26): HS1_RS01915 (WP_066060480.1, 510 aa), HS1_RS09680 (WP_066064604.1, 489 aa), HS1_RS09685 (WP_066064607.1, 485 aa), HS1_RS09690 (WP_066064610.1, 482 aa)
  2-succinylbenzoate + ATP + CoA = 2-succinylbenzoyl-CoA + AMP + diphosphate
- MqnA, Chorismate dehydratase (COG1427; EC 4.2.1.151): HS1_RS00115 (WP_066060081.1, 271 aa)
  chorismate = 3-[(1-carboxyvinyl)-oxy]benzoate + H2O
- MtnN, Futalosine hydrolase (COG0775; EC 3.2.2.26): HS1_RS11170 (WP_066065445.1, 245 aa)
  futalosine + H2O = dehypoxanthine futalosine + hypoxanthine
- MqnD, 1,4-dihydroxy-6-naphtoate synthase (COG2107; EC 4.1.-.-): HS1_RS11175 (WP_066065447.1, 276 aa)
Not found in this genome: MenF (COG1169), MenD (COG1165), MenH (COG0596), MenC (COG1441), MenB (COG0447), FadM (COG0824), MenA (COG1575), Add (COG1816)
